Tetrahydrofolate interconversion in Salix brachista

Class: One-carbon metabolism. Proteins placed by automatic annotation (unreviewed entries).

Member: glycine hydroxymethyltransferase (EC 2.1.2.1). Genes: DKX38_026843 (A0A5N5JFT1), DKX38_025184 (A0A5N5JUK1), DKX38_010478 (A0A5N5MDN1), DKX38_010480 (A0A5N5MDR7), DKX38_008040 (A0A5N5MSB3), DKX38_002588 (A0A5N5NMF8), DKX38_001595 (A0A5N5P6M2)
  (6R)-5,10-methylene-5,6,7,8-tetrahydrofolate + glycine + H2O = (6S)-5,6,7,8-tetrahydrofolate + L-serine [RHEA:15481]
Member: methylenetetrahydrofolate reductase (NADH) (EC 1.5.1.54); methylenetetrahydrofolate reductase [NAD(P)H] (EC 1.5.1.20). Genes: DKX38_026385 (A0A5N5JL55)
  (6S)-5-methyl-5,6,7,8-tetrahydrofolate + NAD(+) = (6R)-5,10-methylene-5,6,7,8-tetrahydrofolate + NADH + H(+) [RHEA:19821]
Member: formate--tetrahydrofolate ligase (EC 6.3.4.3). Genes: DKX38_005236 (A0A5N5NDA0)
  (6S)-5,6,7,8-tetrahydrofolate + formate + ATP = (6R)-10-formyltetrahydrofolate + ADP + phosphate [RHEA:20221]
Other members. Genes: DKX38_012005 (A0A5N5LMF6), DKX38_000080 (A0A5N5P2C2)
